A KEGG organism pathway
Organism: Aquila chrysaetos chrysaetos (golden eagle) (Eukaryotes > Animals > Birds > Accipitriformes)
Projected from a reference pathway through KEGG orthologs, so not all of it need apply to this organism.

## Interactions and regulation (reference wiring, genes placed by orthology)
* CYBB activates CAMK2A group (CAMK2A, CAMK2D, CAMK2G, CAMK2B).
* CAMK2A group indirectly activates the complex of SLC25A5 group (SLC25A5, SLC25A6, SLC25A4, SLC25A31) + VDAC1/VDAC2/VDAC3 + PPID.
* TNFSF10 activates 115350118 [TNFRSF10A_B].
* 115350118 [TNFRSF10A_B] activates RIPK1.
* TNFRSF1A activates TRADD.
* TRADD binds TRAF2/TRAF5 and RIPK1.
* TRAF2/TRAF5 binds the complex of XIAP/115353209 [BIRC2_3] + SHARPIN.
* The complex of XIAP/115353209 [BIRC2_3] + SHARPIN inhibits RIPK1 by ubiquitination.
* SHARPIN binds XIAP/115353209 [BIRC2_3] and SPATA2L group (SPATA2L, 115339259 [SPATA2], 115339260 [SPATA2], 115346379 [SPATA2]).
* SPATA2L group activates CYLD/115340369 [CYLD].
* CYLD/115340369 [CYLD] activates RIPK1.
* FADD binds 115342550 [CASP8]/115343326 [CASP8].
* 115342550 [CASP8]/115343326 [CASP8] inhibits CYLD/115340369 [CYLD] and RIPK1.
* CFLAR inhibits 115342550 [CASP8]/115343326 [CASP8].
* The complex of VDAC1/VDAC2/VDAC3 + PPID binds SLC25A5 group.
* FASLG activates FAS.
* IFNG group (IFNG, 115336480 [IFNA], 115337094 [IFNB], 115337096 [IFNB], 115337097 [IFNB]) activates IFNAR1 group (IFNAR1, IFNAR2, IFNGR1, IFNGR2).
* IFNAR1 group activates JAK1 group (JAK1, JAK2, JAK3, TYK2).
* JAK1 group activates STAT1 group (STAT1, STAT2, STAT3, STAT4, STAT6, 115344699 [STAT5B]).
* STAT1 group induces expression of EIF2AK2 and RIPK1.
* RIPK1 indirectly inhibits SLC25A5 group.
* EIF2AK2 activates RIPK1.
* TLR4 activates TICAM2.
* TICAM2 activates TICAM1.
* USP21 activates RIPK1.
* SQSTM1 activates RIPK1.
* HSP90AA1/115350471 [HSP90A] activates RIPK1.
* Calcium cation activates PLA2G4F group (PLA2G4F, PLA2G4C, PLA2G4A, 115334029 [PLA2G4], 115336920 [PLA2G4], 115336927 [PLA2G4], 115336931 [PLA2G4], 115338603 [PLA2G4], 115338604 [PLA2G4], 115350857 [PLA2G4], 115353588 [PLA2G4]) and CAPN1/CAPN11/CAPN2.
* MAPK9/MAPK10/MAPK8 indirectly inhibits FTH1.
* PARP1 activates Calcium cation.
* CAPN1/CAPN11/CAPN2 activates BID.
* TLR3 activates TICAM1.
* HSP90AA1/115350471 [HSP90A] activates MLKL.
* MLKL activates PGAM5.
* PGAM5 activates DNM1L by dephosphorylation.
* 115333351 [H2A] group (115333351 [H2A], 115334028 [H2A], 115334486 [H2A], 115334627 [H2A], 115336178 [H2A], 115336180 [H2A], 115336182 [H2A], 115336183 [H2A], 115336184 [H2A], 115336185 [H2A], 115336186 [H2A], 115344505 [H2A], 115346702 [H2A], 115347894 [H2A], 115352778 [H2A], 115352779 [H2A], 121232647 [H2A]) binds the complex of AIFM1 + PPIA.
* CHMP2A group (CHMP2A, CHMP2B, CHMP4B, CHMP6, VPS4A, VPS4B, CHMP1B, CHMP1A, CHMP5, CHMP7) binds MLKL.
* MLKL activates TRPM7.
* 115346730 [CASP1] activates 115350114 [IL1B].

## Genes
* TNFRSF1A (115343515): tumor necrosis factor receptor superfamily member 1A isoform X2 [K03158]
* TRADD (115345654): tumor necrosis factor receptor type 1-associated DEATH domain protein [K03171]
* TRAF2 (115335375): TNF receptor-associated factor 2 isoform X1 [K03173; EC 2.3.2.27]
* TRAF5 (115349818): TNF receptor-associated factor 5 [K09849]
* RIPK1 (115353096): receptor-interacting serine/threonine-protein kinase 1 [K02861; EC 2.7.11.1]
* 115353209: inhibitor of apoptosis protein isoform X1 [K16060]
* XIAP (115333630): E3 ubiquitin-protein ligase XIAP isoform X1 [K04725; EC 2.3.2.27]
* SHARPIN (115340166): sharpin isoform X2 [K10630; EC 2.3.2.31]
* 115339259: spermatogenesis-associated protein 2-like [K17595]
* 115339260: LOW QUALITY PROTEIN: spermatogenesis-associated protein 2-like [K17595]
* SPATA2L (115345829): spermatogenesis-associated protein 2-like protein [K17595]
* 115346379: uncharacterized protein LOC115346379 [K17595]
* 115340369: ubiquitin carboxyl-terminal hydrolase CYLD-like isoform X2 [K08601; EC 3.4.19.12]
* CYLD (115345697): ubiquitin carboxyl-terminal hydrolase CYLD isoform X1 [K08601; EC 3.4.19.12]
* FADD (115351998): FAS-associated death domain protein [K02373]
* 115342550: caspase-8-like isoform X1 [K04398; EC 3.4.22.61]
* 115343326: caspase-8-like [K04398; EC 3.4.22.61]
* CFLAR (115343325): LOW QUALITY PROTEIN: CASP8 and FADD-like apoptosis regulator [K04724]
* CYBB (115343583): cytochrome b-245 heavy chain isoform X1 [K21421; EC 1.-.-.-]
* CAMK2A (115334182): calcium/calmodulin-dependent protein kinase type II subunit alpha isoform X1 [K04515; EC 2.7.11.17]
* CAMK2D (115339366): calcium/calmodulin-dependent protein kinase type II subunit delta isoform X2 [K04515; EC 2.7.11.17]
* CAMK2G (115348367): calcium/calmodulin-dependent protein kinase type II subunit gamma isoform X1 [K04515; EC 2.7.11.17]
* CAMK2B (115349902): calcium/calmodulin-dependent protein kinase type II subunit beta isoform X1 [K04515; EC 2.7.11.17]
* SLC25A5 (115333680): ADP/ATP translocase 2 [K05863]
* SLC25A6 (115334643): ADP/ATP translocase 3 [K05863]
* SLC25A4 (115341877): ADP/ATP translocase 1 [K05863]
* SLC25A31 (115344018): LOW QUALITY PROTEIN: ADP/ATP translocase 4 [K05863]
* PPID (115347617): peptidyl-prolyl cis-trans isomerase D [K05864; EC 5.2.1.8]
* VDAC1 (115334118): voltage-dependent anion-selective channel protein 1 [K05862]
* VDAC2 (115348118): voltage-dependent anion-selective channel protein 2 [K15040]
* VDAC3 (115350505): voltage-dependent anion-selective channel protein 3 isoform X1 [K15041]
* 115334241: glutamate dehydrogenase 1, mitochondrial-like [K00261; EC 1.4.1.3]
* GLUD1 (115348452): glutamate dehydrogenase 1, mitochondrial [K00261; EC 1.4.1.3]
* 115335342: glutamine synthetase [K01915; EC 6.3.1.2]
* GLUL (115348754): glutamine synthetase [K01915; EC 6.3.1.2]
* PYGL (115336010): LOW QUALITY PROTEIN: glycogen phosphorylase, liver form [K00688; EC 2.4.1.1]
* 115350433: glycogen phosphorylase, brain form [K00688; EC 2.4.1.1]
* MAPK9 (115334063): mitogen-activated protein kinase 9 isoform X1 [K04440; EC 2.7.11.24]
* MAPK10 (115338798): mitogen-activated protein kinase 10 isoform X1 [K04440; EC 2.7.11.24]
* MAPK8 (115347976): mitogen-activated protein kinase 8 isoform X1 [K04440; EC 2.7.11.24]
* FTH1 (115352171): ferritin heavy chain [K00522; EC 1.16.3.1]
* 115334029: cytosolic phospholipase A2 epsilon-like isoform X2 [K16342; EC 3.1.1.4]
* 115336920: cytosolic phospholipase A2 epsilon-like [K16342; EC 3.1.1.4]
* 115336927: cytosolic phospholipase A2 epsilon-like isoform X1 [K16342; EC 3.1.1.4]
* 115336931: cytosolic phospholipase A2 epsilon-like [K16342; EC 3.1.1.4]
* PLA2G4F (115338339): cytosolic phospholipase A2 zeta [K16342; EC 3.1.1.4]
* 115338603: cytosolic phospholipase A2 epsilon-like [K16342; EC 3.1.1.4]
* 115338604: cytosolic phospholipase A2 epsilon-like [K16342; EC 3.1.1.4]
* PLA2G4C (115344245): cytosolic phospholipase A2 gamma isoform X1 [K16342; EC 3.1.1.4]
* PLA2G4A (115348713): cytosolic phospholipase A2 [K16342; EC 3.1.1.4]
* 115350857: cytosolic phospholipase A2 beta-like isoform X2 [K16342; EC 3.1.1.4]
* 115353588: cytosolic phospholipase A2 epsilon-like [K16342; EC 3.1.1.4]
* CAPN1 (115338336): calpain-1 catalytic subunit [K01367; EC 3.4.22.52]
* CAPN11 (115350221): calpain-11 [K01367; EC 3.4.22.52]
* CAPN2 (115349962): calpain-2 catalytic subunit [K03853; EC 3.4.22.53]
* SMPD1 (115353280): sphingomyelin phosphodiesterase [K12350; EC 3.1.4.12]
* MLKL (115346122): mixed lineage kinase domain-like protein [K08849; EC 2.7.11.1]
* PGAM5 (115346650): serine/threonine-protein phosphatase PGAM5, mitochondrial isoform X1 [K15637; EC 3.1.3.16]
* DNM1L (115352290): dynamin-1-like protein isoform X1 [K17065; EC 3.6.5.5]
* 115346730: caspase-1-like [K01370; EC 3.4.22.36]
* 115350114: interleukin-1 beta-like isoform X1 [K04519]
* CHMP2A (115337811): charged multivesicular body protein 2a [K12191]
* CHMP2B (115343875): charged multivesicular body protein 2b [K12192]
* CHMP4B (115338755): charged multivesicular body protein 4b [K12194]
* CHMP6 (115341036): charged multivesicular body protein 6 [K12195]
* VPS4A (115346504): vacuolar protein sorting-associated protein 4A [K12196]
* VPS4B (115353001): LOW QUALITY PROTEIN: vacuolar protein sorting-associated protein 4B [K12196]
* CHMP1B (115333660): charged multivesicular body protein 1b [K12197]
* CHMP1A (115345368): charged multivesicular body protein 1a isoform X2 [K12197]
* CHMP5 (115340041): charged multivesicular body protein 5 [K12198]
* CHMP7 (115349763): charged multivesicular body protein 7 [K15053]
* TRPM7 (115341546): transient receptor potential cation channel subfamily M member 7 [K04982; EC 2.7.11.1]
* HMGB1 (115353335): high mobility group protein B1 [K10802]
* TNFSF10 (115347472): tumor necrosis factor ligand superfamily member 10 isoform X1 [K04721]
* 115350118: tumor necrosis factor receptor superfamily member 10A-like isoform X3 [K04722]
* FASLG (115349144): tumor necrosis factor ligand superfamily member 6 isoform X1 [K04389]
* FAS (115348644): tumor necrosis factor receptor superfamily member 6 isoform X1 [K04390]
* 115336480: interferon epsilon-like [K05414]
* 115337094: interferon-like [K05415]
* 115337096: interferon-like [K05415]
* 115337097: interferon-like [K05415]
* IFNG (115336262): interferon gamma [K04687]
* IFNAR1 (115343845): interferon alpha/beta receptor 1 isoform X1 [K05130]
* IFNAR2 (115343634): interferon alpha/beta receptor 2 isoform X2 [K05131]
* IFNGR1 (115344821): interferon gamma receptor 1 [K05132]
* IFNGR2 (115343830): interferon gamma receptor 2 isoform X1 [K05133]
* JAK1 (115349347): tyrosine-protein kinase JAK1 isoform X1 [K11217; EC 2.7.10.2]
* JAK2 (115337362): tyrosine-protein kinase JAK2 isoform X2 [K04447; EC 2.7.10.2]
* JAK3 (115348843): LOW QUALITY PROTEIN: tyrosine-protein kinase JAK3 [K11218; EC 2.7.10.2]
* TYK2 (115348242): non-receptor tyrosine-protein kinase TYK2 [K11219; EC 2.7.10.2]
* STAT1 (115342511): signal transducer and activator of transcription 1-alpha/beta isoform X2 [K11220]
* STAT2 (115351351): signal transducer and activator of transcription 2 [K11221]
* STAT3 (115344660): signal transducer and activator of transcription 3 isoform X1 [K04692]
* STAT4 (115342510): signal transducer and activator of transcription 4 [K11222]
* 115344699: signal transducer and activator of transcription 5B isoform X1 [K11224]
* STAT6 (115350804): signal transducer and activator of transcription 6 isoform X1 [K11225]
* EIF2AK2 (115350100): interferon-induced, double-stranded RNA-activated protein kinase isoform X1 [K16195; EC 2.7.11.1]
* TLR4 (115335358): toll-like receptor 4 [K10160]
* TICAM2 (115336713): LOW QUALITY PROTEIN: TIR domain-containing adapter molecule 2 [K05409]
* TICAM1 (115349277): TIR domain-containing adapter molecule 1 isoform X1 [K05842]
* TLR3 (115345882): toll-like receptor 3 isoform X2 [K05401]
* USP21 (115346329): ubiquitin carboxyl-terminal hydrolase 21 isoform X1 [K21634; EC 3.4.19.12]
* SQSTM1 (115334198): sequestosome-1 isoform X1 [K14381]
* 115350471: heat shock protein HSP 90-beta isoform X2 [K04079]
* HSP90AA1 (115352316): heat shock protein HSP 90-alpha isoform X1 [K04079]
* TNFAIP3 (115345133): tumor necrosis factor alpha-induced protein 3 isoform X2 [K11859; EC 3.4.19.12]
* PARP1 (115350124): poly [ADP-ribose] polymerase 1 [K24070; EC 2.4.2.30]
* BID (115352740): BH3-interacting domain death agonist isoform X2 [K04726]
* AIFM1 (115333742): apoptosis-inducing factor 1, mitochondrial isoform X1 [K04727; EC 1.-.-.-]
* 115333351: histone H2A type 2-B [K11251]
* 115334028: core histone macro-H2A.1 isoform X1 [K11251]
* 115334486: histone H2A, sperm-like [K11251]
* 115334627: histone H2A-beta, sperm-like [K11251]
* 115336178: histone H2A-IV [K11251]
* 115336180: histone H2A-IV [K11251]
* 115336182: histone H2A-IV isoform X1 [K11251]
* 115336183: histone H2A type 2-C [K11251]
* 115336184: histone H2A type 2-C [K11251]
* 115336185: histone H2A-IV [K11251]
* 115336186: histone H2A [K11251]
* 115344505: histone H2A [K11251]
* 115346702: histone H2A.Z [K11251]
* 115347894: core histone macro-H2A.2 [K11251]
* 115352778: histone H2A-beta, sperm-like [K11251]
* 115352779: histone H2A-beta, sperm-like [K11251]
* 121232647: histone H2A-IV [K11251]
* PPIA (115350339): peptidyl-prolyl cis-trans isomerase A [K03767; EC 5.2.1.8]
* BCL2 (115353069): apoptosis regulator Bcl-2 [K02161]

Name of this pathway: Necroptosis - Aquila chrysaetos chrysaetos (golden eagle)
KEGG pathway achc04217
Class: Cellular Processes > Cell growth and death
